One subsystem of AGORA2 Neobacillus jeddahensis DSM 28281, a genome-scale metabolic model of Neobacillus jeddahensis DSM 28281, version 2.01: 9 reactions and 13 genes.
Reactions are grouped by the subsystem they have in other AGORA2 strains.

1. arabinose-5-phosphate isomerase, EC 5.3.1.13
   D-ribulose 5-phosphate(2-) <-> D-Arabinose 5-phosphate  (cytoplasm)
   Genes: FY468_RS20870 or FY468_RS17730

2. L-arabinitol:NADP oxidoreductase, EC 1.1.1.21
   L-arabinitol + Nicotinamide adenine dinucleotide phosphate <-> L-arabinose + proton + Nicotinamide adenine dinucleotide phosphate - reduced  (cytoplasm)
   Genes: FY468_RS16145

3. L-arabinose isomerase, EC 5.3.1.4
   L-arabinose <-> L-Ribulose  (cytoplasm)
   Genes: FY468_RS11485

4. 2-dehydro-3-deoxygluconokinase, EC 2.7.1.178, 2.7.1.45
   2-Dehydro-3-deoxy-D-gluconate + ATP -> 2-Dehydro-3-deoxy-D-gluconate 6-phosphate + ADP + proton  (cytoplasm)
   Genes: FY468_RS16235

5. 2-deoxy-D-gluconate 3-dehydrogenase
   2-Dehydro-3-deoxy-D-gluconate + Nicotinamide adenine dinucleotide <-> 2,5-Diketo-3-deoxy-D-gluconate + proton + Nicotinamide adenine dinucleotide - reduced  (cytoplasm)
   Genes: FY468_RS16225

6. 2-deoxy-D-gluconate 3-dehydrogenase
   2-Deoxy-D-gluconate + Nicotinamide adenine dinucleotide <-> 3-Dehydro-2-deoxy-D-gluconate + proton + Nicotinamide adenine dinucleotide - reduced  (cytoplasm)
   Genes: FY468_RS16225

7. L-ribulose-phosphate 4-epimerase, EC 5.1.3.4
   L-Ribulose 5-phosphate <-> D-xylulose 5-phosphate(2-)  (cytoplasm)
   Genes: FY468_RS05655 or FY468_RS11480

8. UDPglucoseNAD+ oxidoreductase, EC 1.1.1.22
   Water + 2 Nicotinamide adenine dinucleotide + UDPglucose <-> 3 proton + 2 Nicotinamide adenine dinucleotide - reduced + UDP-D-glucuronate  (cytoplasm)
   Genes: FY468_RS13565 or FY468_RS10015 or FY468_RS11870 or FY468_RS14365

9. xylose isomerase, EC 5.3.1.5
   aldehydo-D-xylose <-> D-xylulose  (cytoplasm)
   Genes: FY468_RS15835

Genes: FY468_RS20870, FY468_RS17730, FY468_RS16145, FY468_RS11485, FY468_RS16235, FY468_RS16225, FY468_RS05655, FY468_RS11480, FY468_RS13565, FY468_RS10015, FY468_RS11870, FY468_RS14365, FY468_RS15835

Subsystem: Pentose and glucuronate interconversions